Mediterraneibacter gnavus M8243_3A11_TMS_2014

Carbohydrate-active enzymes of this genome, by CAZy family (locus or protein name [GenBank protein]).
Taxonomy ID: 33038
Lineage: cellular organisms; Bacteria; Bacillati; Bacillota; Clostridia; Lachnospirales; Lachnospiraceae; Mediterraneibacter
Glycoside Hydrolases (GH) in 105 proteins; GlycosylTransferases (GT) in 23 proteins; Polysaccharide Lyases (PL) in 2 proteins; Carbohydrate Esterases (CE) in 6 proteins; Carbohydrate-Binding Modules (CBM) in 18 proteins

GH1 (8): V6B71_00870 [XYH03074.1]; V6B71_13905 (fragment) [XYH01743.1]; V6B71_18090 [XYH02544.1]; V6B71_08745 [XYH04534.1]; V6B71_06505 [XYH04109.1]; V6B71_18580 (fragment) [XYH02636.1]; V6B71_15340 [XYH02022.1]; V6B71_11320 [XYH01253.1]
GH2 (10): V6B71_18155 [XYH02554.1]; V6B71_19420 [XYH02801.1]; V6B71_03220 [XYH03513.1]; V6B71_16895 [XYH02314.1]; V6B71_08735 (UidA) [XYH04532.1]; V6B71_06790 [XYH04164.1]; V6B71_12645 [XYH01495.1]; V6B71_19575 [XYH02830.1]; V6B71_18840 [XYH02686.1]; V6B71_03590 [XYH03584.1]
GH3 (8): V6B71_00445 [XYH02991.1]; V6B71_08880 [XYH04561.1]; V6B71_08865 [XYH04558.1]; V6B71_02815 [XYH03447.1]; V6B71_16985 [XYH02332.1]; V6B71_16865 [XYH02308.1]; V6B71_07200 [XYH04243.1]; V6B71_03605 [XYH03587.1]
GH5 (1): V6B71_00130 [XYH02928.1]
GH13 (6): V6B71_08025 [XYH04400.1]; V6B71_19415 (GtfA) [XYH02800.1]; V6B71_11030 (fragment) [XYH01196.1]; V6B71_05595 [XYH03956.1]; V6B71_18695 [XYH02658.1]; V6B71_00730 [XYH03048.1]
GH18 (1): V6B71_02360 [XYH03365.1]
GH23 (9): V6B71_12290 [XYH01429.1]; V6B71_01645 [XYH03227.1]; V6B71_15790 [XYH02100.1]; V6B71_02095 [XYH03316.1]; V6B71_03895 (fragment) [XYH03643.1]; V6B71_10355 [XYH01067.1]; V6B71_02540 [XYH03397.1]; V6B71_05110 [XYH03866.1]; V6B71_19725 [XYH02853.1]
GH25+CBM50 (1): V6B71_01315 [XYH03161.1]
GH28 (3): V6B71_10960 (fragment) [XYH01182.1]; V6B71_10965 (fragment) [XYH01183.1]; V6B71_10955 [XYH01181.1]
GH29 (6): V6B71_17610 [XYH02451.1]; V6B71_16745 [XYH02284.1]; V6B71_14865 [XYH01931.1]; V6B71_19580 [XYH02831.1]; V6B71_01060 [XYH03112.1]; V6B71_07170 [XYH04237.1]
GH31 (4): V6B71_07195 (YicI) [XYH04242.1]; V6B71_00700 [XYH03042.1]; V6B71_06985 [XYH04202.1]; V6B71_06965 [XYH04198.1]
GH32 (3): V6B71_06565 [XYH04121.1]; V6B71_17365 [XYH02408.1]; V6B71_08040 [XYH04403.1]
GH36 (3): V6B71_08030 [XYH04401.1]; V6B71_09360 [XYH04656.1]; V6B71_09365 [XYH04657.1]
GH42 (3): V6B71_06560 [XYH04120.1]; V6B71_07165 [XYH04236.1]; V6B71_05795 [XYH03988.1]
GH43+CBM91 (2): V6B71_07205 [XYH04244.1]; V6B71_16910 [XYH02317.1]
GH73 (1): V6B71_08520 [XYH04493.1]
GH73+CBM50 (1): V6B71_00790 [XYH03060.1]
GH77 (1): V6B71_18705 (MalQ) [XYH02660.1]
GH78 (2): V6B71_03595 [XYH03585.1]; V6B71_05825 [XYH03994.1]
GH88 (1): V6B71_06745 [XYH04155.1]
GH94 (3): V6B71_02840 [XYH03452.1]; V6B71_07140 [XYH04231.1]; V6B71_02845 [XYH03453.1]
GH95 (4): V6B71_07260 [XYH04255.1]; V6B71_06510 [XYH04110.1]; V6B71_19230 [XYH02763.1]; V6B71_00775 [XYH03057.1]
GH98 (1): V6B71_00785 [XYH03059.1]
GH105 (2): V6B71_18620 [XYH02644.1]; V6B71_06945 [XYH04194.1]
GH112 (1): V6B71_17405 (GnpA) [XYH02416.1]
GH115 (1): V6B71_16875 [XYH02310.1]
GH127 (1): V6B71_05815 [XYH03992.1]
GH133 (1): V6B71_18715 [XYH02662.1]
GH136 (1): V6B71_08380 [XYH04465.1]
GH140 (1): V6B71_18585 [XYH02637.1]
GH151 (1): V6B71_00660 [XYH03034.1]
GH170 (1): V6B71_00875 [XYH03075.1]
GH175 (1): V6B71_05770 [XYH03983.1]
GH190 (2): V6B71_09305 (fragment) [XYH04645.1]; V6B71_08970 (fragment) [XYH04579.1]
GHnc (3): V6B71_10055 [XYH01007.1]; V6B71_07330 [XYH04269.1]; V6B71_13620 [XYH01687.1]
GT2 (6): V6B71_13590 [XYH01681.1]; V6B71_10140 [XYH01024.1]; V6B71_03440 (fragment) [XYH03556.1]; V6B71_10120 [XYH01020.1]; V6B71_05640 [XYH03958.1]; V6B71_10050 [XYH01006.1]
GT2+GT2 (1): V6B71_10090 [XYH01014.1]
GT4 (3): V6B71_10115 [XYH01019.1]; V6B71_04110 [XYH03682.1]; V6B71_03420 [XYH03552.1]
GT5 (1): V6B71_14650 (GlgA) [XYH01890.1]
GT28 (2): V6B71_16790 [XYH02293.1]; V6B71_01890 [XYH03276.1]
GT35 (2): V6B71_02415 [XYH03376.1]; V6B71_18710 [XYH02661.1]
GT51 (2): V6B71_09420 [XYH04667.1]; V6B71_11560 [XYH01295.1]
GT119 (4): V6B71_12915 [XYH01548.1]; V6B71_15685 [XYH02087.1]; V6B71_15635 [XYH02077.1]; V6B71_14135 [XYH01788.1]
GTnc (2): V6B71_03425 [XYH03553.1]; V6B71_17780 [XYH02484.1]
PL11+CE12 (1): V6B71_18625 [XYH02645.1]
PL12 (1): V6B71_06765 [XYH04159.1]
CE4 (2): V6B71_08905 [XYH04566.1]; V6B71_11110 [XYH01212.1]
CE9 (1): V6B71_08750 (NagA) [XYH04535.1]
CE20 (1): V6B71_16900 [XYH02315.1]
CEnc (1): V6B71_18245 [XYH02571.1]
CBM13 (1): V6B71_00825 [XYH03067.1]
CBM32 (2): V6B71_05730 [XYH03976.1]; V6B71_16065 [XYH02152.1]
CBM34+GH13 (2): V6B71_18700 [XYH02659.1]; V6B71_00955 [XYH03091.1]
CBM40+GH33 (1): V6B71_18540 [XYH02628.1]
CBM48+GH13 (3): V6B71_18720 (PulA) [XYH02663.1]; V6B71_03585 (GlgB) [XYH03583.1]; V6B71_15435 [XYH02040.1]
CBM50 (3): V6B71_13010 [XYH01567.1]; V6B71_00230 [XYH02948.1]; V6B71_00855 [XYH03071.1]
CBM50+GH18 (1): V6B71_16400 [XYH02219.1]
CBMnc (1): V6B71_03310 [XYH03531.1]